L-histidine degradation into L-glutamate in Constantimarinum furrinae

Class: Amino-acid degradation. Proteins placed by automatic annotation (unreviewed entries).

Sub-pathway: N-formimidoyl-L-glutamate from L-histidine
Step 1 of 3: histidine ammonia-lyase (EC 4.3.1.3). Genes: ALE3EI_2299 (A0A7G8PWX5)
  L-histidine = trans-urocanate + NH4(+) [RHEA:21232]
Step 2 of 3: urocanate hydratase (EC 4.2.1.49). Genes: ALE3EI_1381 (A0A7G8PUC7)
  4-imidazolone-5-propanoate = trans-urocanate + H2O [RHEA:13101]
Step 3 of 3: imidazolonepropionase (EC 3.5.2.7). Genes: hutI (ALE3EI_2612, A0A7G8PXS5)
  4-imidazolone-5-propanoate + H2O = N-formimidoyl-L-glutamate [RHEA:23660]

Not placed at a step:
Other members. Genes: ALE3EI_2614 (A0A7G8PXS7)
